Organism: Brassica oleracea
Source: PlantRegMap
Method: promoter motif matches that lie in conserved elements or pass the FunTFBS conservation filter

Targets with a functional binding site (FunTFBS) (3):
LOC106306534, LOC106324719, LOC106306802

Targets with a motif in a conserved element (60):
LOC106296314, LOC106337566, LOC106317045, LOC106338980, LOC106326061, LOC106327424, orf257, LOC106317865, LOC106301534, LOC106324718, LOC106300124, LOC106339901, LOC106319374, LOC106335309, TRNAM-CAU, LOC106307002, LOC106309680, LOC106294486, LOC106340323, LOC106301780, LOC106299140, LOC106339967, LOC106340235, LOC106293747, LOC106334771,
LOC106315975, LOC106333451, LOC106338899, LOC106301049, LOC106296795, LOC106293229, LOC106320980, LOC106342600, trnN, LOC106332086, LOC106307090, LOC106329187, atp6, LOC106326546, TRNAW-CCA, LOC106315866, LOC106339497, LOC106323660, TRNAG-UCC, LOC106297095, LOC106307465, LOC106317931, trnW, LOC106317927, LOC106292340,
LOC106323259, LOC106324785, LOC106339973, LOC106336776, LOC106298229, LOC106316574, LOC106323594, LOC106310961, LOC106310560, LOC106322685

Regulon: LOC106318914 targets
Product: AP2-like ethylene-responsive transcription factor TOE2
